# Nutrient uptake > metal homeostasis > iron

Organism: Hordeum vulgare
Source: MapMan bin assignment (PLAZA 5.0)

Nutrient uptake > metal homeostasis > iron > regulation (24):
Horvu_MOREX_5H01G704400, Horvu_MOREX_4H01G461400, Horvu_MOREX_4H01G059100, Horvu_MOREX_4H01G020400, Horvu_MOREX_7H01G730500, Horvu_MOREX_4H01G020500, Horvu_MOREX_2H01G411800, Horvu_MOREX_7H01G582500, Horvu_MOREX_1H01G538000, Horvu_MOREX_4H01G461500, Horvu_MOREX_1H01G466700, Horvu_MOREX_2H01G084500, Horvu_MOREX_4H01G209800, Horvu_MOREX_3H01G378000, Horvu_MOREX_3H01G662200, Horvu_MOREX_6H01G052700, Horvu_MOREX_3H01G662600, Horvu_MOREX_2H01G293300, Horvu_MOREX_3H01G662300, Horvu_MOREX_2H01G709100, Horvu_MOREX_5H01G014200, Horvu_MOREX_4H01G369000, Horvu_MOREX_7H01G415900, Horvu_MOREX_2H01G189000

Nutrient uptake > metal homeostasis > iron > chelation-based strategy uptake (50):
Horvu_MOREX_7H01G743700, Horvu_MOREX_2H01G566200, Horvu_MOREX_2H01G548300, Horvu_MOREX_2H01G419300, Horvu_MOREX_1H01G459700, Horvu_MOREX_1H01G456300, Horvu_MOREX_6H01G051000, Horvu_MOREX_4H01G481100, Horvu_MOREX_4H01G291300, Horvu_MOREX_5H01G635400, Horvu_MOREX_7H01G743600, Horvu_MOREX_2H01G749900, Horvu_MOREX_2H01G086300, Horvu_MOREX_6H01G584100, Horvu_MOREX_4H01G292000, Horvu_MOREX_2H01G419100, Horvu_MOREX_4H01G291400, Horvu_MOREX_6H01G213600, Horvu_MOREX_4H01G481200, Horvu_MOREX_2H01G547600, Horvu_MOREX_4H01G481300, Horvu_MOREX_6H01G572400, Horvu_MOREX_4H01G523700, Horvu_MOREX_4H01G291800, Horvu_MOREX_7H01G743500,
Horvu_MOREX_2H01G548100, Horvu_MOREX_2H01G101600, Horvu_MOREX_2H01G670400, Horvu_MOREX_4H01G292200, Horvu_MOREX_6H01G284800, Horvu_MOREX_7H01G582100, Horvu_MOREX_7H01G180900, Horvu_MOREX_6H01G350800, Horvu_MOREX_2H01G031900, Horvu_MOREX_2H01G566100, Horvu_MOREX_3H01G209800, Horvu_MOREX_6H01G572300, Horvu_MOREX_4H01G544200, Horvu_MOREX_4H01G291200, Horvu_MOREX_4H01G481000, Horvu_MOREX_3H01G542500, Horvu_MOREX_7H01G481100, Horvu_MOREX_6H01G284900, Horvu_MOREX_6H01G051300, Horvu_MOREX_2H01G566300, Horvu_MOREX_4H01G363900, Horvu_MOREX_1H01G456400, Horvu_MOREX_6H01G364400, Horvu_MOREX_2H01G612500, Horvu_MOREX_2H01G548700

Nutrient uptake > metal homeostasis > iron > iron storage (7):
Horvu_MOREX_7H01G582200 Horvu_MOREX_6H01G235900 Horvu_MOREX_5H01G261500 Horvu_MOREX_2H01G483400 Horvu_MOREX_7H01G704300 Horvu_MOREX_5H01G344800 Horvu_MOREX_4H01G164700

Nutrient uptake > metal homeostasis > iron > long-distance iron transport (6):
- Horvu_MOREX_5H01G228000
- Horvu_MOREX_1H01G333800
- Horvu_MOREX_6H01G382900
- Horvu_MOREX_1H01G440200
- Horvu_MOREX_4H01G382300
- Horvu_MOREX_7H01G514100

Identifier: 25.4.2
Parent bin: Nutrient uptake > metal homeostasis
Child terms with annotated genes: Nutrient uptake > metal homeostasis > iron > regulation (24); Nutrient uptake > metal homeostasis > iron > chelation-based strategy uptake (50); Nutrient uptake > metal homeostasis > iron > iron storage (7); Nutrient uptake > metal homeostasis > iron > long-distance iron transport (6)
